Alanine, aspartate and glutamate metabolism in unclassified Lachnoclostridium (metagenomic species pangenome msp_1236)
Subsystem of Gut microbiome atlas model msp_1236, a genome-scale metabolic model of unclassified Lachnoclostridium (metagenomic species pangenome msp_1236). It holds 12 reactions.
The model file names no subsystems; reactions are grouped by the subsystem or pathway that their identifiers have in BiGG, VMH, KEGG or MetaCyc, so a group may be only a fragment of its pathway.

1. L-Glutamate:NADP+ oxidoreductase (deaminating), EC 1.4.1.3, 1.4.1.4
   NADPH + NH3 + 2-Oxoglutarate + H+ => H2O + NADP + L-Glutamate  (cytosol)

2. L-Glutamate:ammonia ligase (ADP-forming), EC 6.3.1.2
   ATP + NH3 + L-Glutamate => ADP + Phosphate + L-Glutamine + H+  (cytosol)

3. L-Glutamate:NADP+ oxidoreductase (transaminating), EC 1.4.1.13
   NADPH + 2-Oxoglutarate + L-Glutamine + H+ => NADP + 2 L-Glutamate  (cytosol)

4. L-Aspartate:2-oxoglutarate aminotransferase, EC 2.6.1.1
   2-Oxoglutarate + L-Aspartate <=> L-Glutamate + Oxaloacetate  (cytosol)

5. 4-Aminobutanoate:2-oxoglutarate aminotransferase, EC 2.6.1.19
   2-Oxoglutarate + GABA <=> L-Glutamate + 4-Oxobutanoate  (cytosol)

6. L-Glutamine amidohydrolase, EC 3.5.1.2, 3.5.1.38, 6.3.5.5
   H2O + L-Glutamine => NH3 + L-Glutamate  (cytosol)

7. L-Glutamine:D-fructose-6-phosphate aminotransferase (hexose, EC 2.6.1.16
   L-Glutamine + D-fructose-6-phosphate => L-Glutamate + D-Glucosamine phosphate  (cytosol)

8. L-Aspartate:ammonia ligase (AMP-forming), EC 6.3.1.1
   ATP + NH3 + L-Aspartate => PPi + AMP + L-Asparagine  (cytosol)

9. L-Asparagine amidohydrolase, EC 3.5.1.1, 3.5.1.38
   H2O + L-Asparagine => NH3 + L-Aspartate  (cytosol)

10. L-Aspartate ammonia-lyase, EC 3.5.1.38, 4.3.1.1
   L-Aspartate => NH3 + Fumarate  (cytosol)

11. L-Citrulline:L-aspartate ligase (AMP-forming), EC 6.3.4.5
   ATP + L-Aspartate + Citrulline <=> PPi + AMP + L-Argininosuccinate  (cytosol)

12. N-(L-Argininosuccinate) arginie-lyase, EC 4.3.2.1
   L-Argininosuccinate => L-Arginine + Fumarate  (cytosol)